KBase model GCF_000340795.1: Cofactor and Prosthetic Group Biosynthesis
Organism: Candidatus Kinetoplastidibacterium desouzai TCC079E
3 reactions and 2 genes.
The model file names no subsystems; reactions are grouped by the subsystem or pathway that their identifiers have in BiGG, VMH, KEGG or MetaCyc, so a group may be only a fragment of its pathway.

- ATP + L-Tyrosine + L-Cysteine + 1-deoxy-D-xylulose5-phosphate -> H2O + CO2 + PPi + AMP + L-Alanine + 2 H+ + 4-Methyl-5--2-phosphoethyl-thiazole + 4-Hydroxy-benzylalcohol in the cytosol. thiazole phosphate synthesis, encoded by CDSE_RS00325 and CDSE_RS03325.
- NADH + H+ + 2-C-methyl-D-erythritol2-4-cyclodiphosphate -> H2O + NAD + 1-Hydroxy-2-methyl-2-butenyl 4-diphosphate in the cytosol. 2C-methyl-D-erythritol 2,4 cyclodiphosphate dehydratase, no gene assigned.
- 3 Fumarate + ProtoporphyrinogenIX -> 3 Succinate + Protoporphyrin in the cytosol. protoporphyrinogen oxidase (anaerobic) (EC 1.3.3.4), no gene assigned.